Organism: Myotis brandtii. Proteins placed by automatic annotation (unreviewed entries).

Member: non-specific serine/threonine protein kinase (EC 2.7.11.1). Genes: D623_10019582 (S7NJ53)
  L-seryl-[protein] + ATP = O-phospho-L-seryl-[protein] + ADP + H(+) [RHEA:17989]
  L-threonyl-[protein] + ATP = O-phospho-L-threonyl-[protein] + ADP + H(+) [RHEA:46608]
Member: small monomeric GTPase (EC 3.6.5.2). Genes: D623_10017191 (S7N2R0), D623_10007419 (S7NLW1)
  GTP + H2O = GDP + phosphate + H(+) [RHEA:19669]
Member: methyltransferase cap1 (EC 2.1.1.57). Genes: RNF8 (D623_10016942, S7PNI5)
  a 5'-end (N(7)-methyl 5'-triphosphoguanosine)-ribonucleoside in mRNA + S-adenosyl-L-methionine = a 5'-end (N(7)-methyl 5'-triphosphoguanosine)-(2'-O-methyl-ribonucleoside) in mRNA + S-adenosyl-L-homocysteine + H(+) [RHEA:67020]
Other members. Genes: D623_10033557 (S7MC50), D623_10030149 (S7MD86), D623_10033517 (S7MDI7), D623_10033516 (S7MEZ0), D623_10008408 (S7MF64), D623_10009074 (S7MFQ0), D623_10034935 (S7MFY9), D623_10000703 (S7MG22), D623_10035642 (S7MG74), D623_10035984 (S7MGX8), D623_10007212 (S7MH44), D623_10007950 (S7MIP8), D623_10023870 (S7MJ09), D623_10001525 (S7MJW0), D623_10008196 (S7MK16), D623_10014092 (S7MKN5), D623_10035288 (S7MMF1), D623_10006044 (S7MP45), D623_10028173 (S7MPL6), D623_10033969 (S7MQH2), D623_10029180 (S7MR11), D623_10026560 (S7MR72), D623_10033467 (S7MR77), D623_10006448 (S7MRI2), D623_10032532 (S7MS78), D623_10002734 (S7MSQ7), D623_10030704 (S7MT68), D623_10010737 (S7MTV0), D623_10005379 (S7MU47), D623_10029841 (S7MUL0), D623_10028584 (S7MUT3), D623_10032598 (S7MVE4), D623_10029509 (S7MVT7), D623_10032056 (S7MVX6), D623_10021925 (S7MWH0), D623_10019426 (S7MYR4), D623_10004248 (S7MYU0), D623_10027507 (S7MZA3), D623_10034422 (S7MZM7), D623_10000308 (S7MZY6), D623_10034861 (S7N0F9), D623_10027565 (S7N1R7), D623_10013280 (S7N2M7), D623_10004642 (S7N3U8), D623_10023592 (S7N459), D623_10019162 (S7N4X7), D623_10021988 (S7N538), D623_10013142 (S7N7Q9), D623_10020752 (S7N813), D623_10020760 (S7N815), D623_10006566 (S7N885), D623_10011222 (S7N936), D623_10026944 (S7N9G1), D623_10001518 (S7N9T4), D623_10009175 (S7NAA9), D623_10019603 (S7NBQ2), D623_10019664 (S7NBU4), D623_10027384 (S7NBW4), D623_10011294 (S7NC67), D623_10025281 (S7NCV8), D623_10000639 (S7NDY4), D623_10021031 (S7NE56), D623_10018386 (S7NE62), D623_10004440 (S7NED0), D623_10015224 (S7NED8), D623_10024405 (S7NF64), D623_10006264 (S7NFX1), D623_10014958 (S7NGG1), D623_10023712 (S7NHT7), D623_10022445 (S7NHW3), D623_10017374 (S7NHX2), D623_10023781 (S7NHY1), D623_10024975 (S7NI47), D623_10011171 (S7NIA7), D623_10019523 (S7NJ28), D623_10020322 (S7NJ52), D623_10014491 (S7NJB0), D623_10013558 (S7NK37), D623_10002987 (S7NKF1), D623_10007333 (S7NKH6), D623_10018864 (S7NME6), D623_10010114 (S7NMJ4), D623_10034142 (S7NMU1), D623_10003638 (S7NMW4), D623_10030957 (S7NN30), D623_10034284 (S7NN97), D623_10004082 (S7NNE6), D623_10034120 (S7NNW6), D623_10034125 (S7NNX0), D623_10010562 (S7NP48), D623_10034347 (S7NPL1), D623_10011808 (S7NPM0), D623_10034086 (S7NQF0), D623_10019754 (S7NQJ0), D623_10034246 (S7NQZ2), D623_10013004 (S7NSV7), D623_10015380 (S7NT04), D623_10000123 (S7NUE5), D623_10000122 (S7NUN7), D623_10009928 (S7NVK5), D623_10035034 (S7NXP3), D623_10000702 (S7NZ91), D623_10003717 (S7P0X5), D623_10029013 (S7P1H8), D623_10011100 (S7P2Y3), D623_10026268 (S7P338), D623_10006986 (S7P3B7), D623_10015656 (S7P3D3), D623_10030131 (S7P3L5), D623_10034228 (S7P414), D623_10005474 (S7P442), D623_10005402 (S7P5B7), D623_10031124 (S7P5T0), D623_10026212 (S7P5V1), D623_10035648 (S7P649), D623_10031615 (S7P7M1), D623_10008717 (S7P7N0), D623_10026007 (S7P807), D623_10024506 (S7P983), D623_10014657 (S7PAF6), D623_10034170 (S7PAZ9), D623_10018341 (S7PBG3), D623_10002467 (S7PBP9), D623_10013698 (S7PBQ8), D623_10026380 (S7PC09), D623_10020138 (S7PEP6), D623_10017051 (S7PES9), D623_10016442 (S7PFZ0), D623_10018078 (S7PH81), D623_10006073 (S7PIK2), D623_10011773 (S7PIQ2), D623_10012736 (S7PJW7), D623_10032188 (S7PKA1), D623_10005283 (S7PKP7), D623_10011825 (S7PKZ9), D623_10028090 (S7PM70), D623_10023009 (S7PMM9), D623_10016032 (S7PMW6), D623_10009377 (S7PN98), D623_10028243 (S7PNV6), D623_10009612 (S7PQS0), D623_10031825 (S7PRC8), D623_10021718 (S7PRE9), D623_10019965 (S7PUM8), D623_10016009 (S7PUP3), D623_10027959 (S7PWM0), D623_10020761 (S7PX99), D623_10033774 (S7PZ85), D623_10012651 (S7PZ91), D623_10016714 (S7PZU3), D623_10028733 (S7Q0V5), D623_10027776 (S7Q132), D623_10022124 (S7Q1E5), D623_10011184 (S7Q1G6), D623_10013841 (S7Q2C2), D623_10025388 (S7Q307), D623_10002985 (S7Q3S3), D623_10018399 (S7Q462), D623_10032863 (S7Q4V8), D623_10034634 (S7Q5F2), D623_10024600 (S7Q6I6), D623_10017376 (S7Q7S7), D623_10017322 (S7Q921), D623_10000930 (S7QAS5), D623_10032977 (S7QBN4), D623_10000493 (S7QGZ0)

Pathway: protein ubiquitination (protein modification) in Myotis brandtii.
